Valine, leucine, and isoleucine metabolism in Dorea formicigenerans ERR2221255
Subsystem of AGORA2 Dorea formicigenerans ERR2221255, a genome-scale metabolic model of Dorea formicigenerans ERR2221255, version 2.01. It holds 21 reactions and 13 genes.

- (R)-2,3-Dihydroxy-3-methylpentanoate + NADP+ ⇌ (R)-3-Hydroxy-3-methyl-2-oxopentanoate + H+ + NADPH in the cytosol. (R)-2,3-Dihydroxy-3-methylpentanoate:NADP+ oxidoreductase (EC 1.1.1.86), encoded by ERR2221255.contigs.RAST.CDS.2386.
- (S)-2-Aceto-2-hydroxybutanoate ⇌ (R)-3-Hydroxy-3-methyl-2-oxopentanoate in the cytosol. (S)-2-Aceto-2-hydroxybutanoate isomerase (EC 1.1.1.86, 5.4.99.3), encoded by ERR2221255.contigs.RAST.CDS.2386.
- (R)-2,3-Dihydroxy-3-methylbutanoate → 3-methyl-2-oxobutanoate + H2O in the cytosol. dihydroxy-acid dehydratase (2,3-dihydroxy-3-methylbutanoate) (EC 4.2.1.9), encoded by ERR2221255.contigs.RAST.CDS.2427.
- 3-Carboxy-3-hydroxy-4-methylpentanoate + CoA + H+ ⇌ 3-methyl-2-oxobutanoate + Acetyl-CoA + H2O in the cytosol. 3-methyl-2-oxobutanoate synthase (EC 2.3.3.13, 4.1.3.12), encoded by ERR2221255.contigs.RAST.CDS.3152 or ERR2221255.contigs.RAST.CDS.1695.
- 2-Oxoglutarate + L-valine ⇌ 3-methyl-2-oxobutanoate + L-glutamate in the cytosol. Valine Transaminase (EC 2.6.1.42, 2.6.1.6), encoded by ERR2221255.contigs.RAST.CDS.2971.
- 2-Oxoglutarate + L-isoleucine ⇌ 3-methyl-2-oxopentanoate + L-glutamate in the cytosol. Isoleucine Transaminase (EC 2.6.1.42), encoded by ERR2221255.contigs.RAST.CDS.2971.
- 3-methyl-2-oxopentanoate + CoA + NAD+ → 2-methylbutanoyl-CoA(4-) + CO2 + NADH in the cytosol. 2-oxoisovalerate dehydrogenase (acylating; 3-methyl-2-oxopentanoate) (EC 1.2.1.25), no gene assigned.
- 2-Oxoglutarate + L-leucine ⇌ 4-methyl-2-oxopentanoate + L-glutamate in the cytosol. Leucine Transaminase (EC 2.6.1.42, 2.6.1.6, 2.6.1.67), encoded by ERR2221255.contigs.RAST.CDS.2971.
- 4-methyl-2-oxopentanoate + CoA + NAD+ ⇌ CO2 + Isovaleryl-CoA + NADH in the cytosol. 2-oxoisovalerate dehydrogenase (acylating; 4-methyl-2-oxopentaoate) (EC 1.2.1.25), no gene assigned.
- (R)-2,3-Dihydroxy-3-methylpentanoate → 3-methyl-2-oxopentanoate + H2O in the cytosol. Dihydroxy-acid dehydratase (2,3-dihydroxy-3-methylpentanoate) (EC 4.2.1.9), encoded by ERR2221255.contigs.RAST.CDS.2427.
- 3-hydroxy-2-methylpropanoate + NAD+ → 2-methyl-3-oxopropanoate + H+ + NADH in the cytosol. 3 hydroxyisobutyrate dehydrogenase (EC 1.1.1.31), encoded by ERR2221255.contigs.RAST.CDS.2393.
- 3-Carboxy-2-hydroxy-4-methylpentanoate + NAD+ ⇌ 3-Carboxy-4-methyl-2-oxopentanoate + H+ + NADH in the cytosol. 3-isopropylmalate dehydrogenase (EC 1.1.1.85), encoded by ERR2221255.contigs.RAST.CDS.2428.
- 3-Carboxy-4-methyl-2-oxopentanoate + H+ → 4-methyl-2-oxopentanoate + CO2 in the cytosol. 2-Oxo-4-methyl-3-carboxypentanoate decarboxylation (EC 1.1.1.85), no gene assigned.
- 3-Carboxy-2-hydroxy-4-methylpentanoate ⇌ 2-Isopropylmaleate + H2O in the cytosol. 3-isopropylmalate dehydratase (EC 4.2.1.33), encoded by ERR2221255.contigs.RAST.CDS.963 or ERR2221255.contigs.RAST.CDS.964 or (ERR2221255.contigs.RAST.CDS.963 and ERR2221255.contigs.RAST.CDS.964).
- 2-Isopropylmaleate + H2O ⇌ 3-Carboxy-3-hydroxy-4-methylpentanoate in the cytosol. 2-isopropylmalate hydratase (EC 4.2.1.33), encoded by ERR2221255.contigs.RAST.CDS.963 or ERR2221255.contigs.RAST.CDS.964 or (ERR2221255.contigs.RAST.CDS.963 and ERR2221255.contigs.RAST.CDS.964).
- (R)-2,3-Dihydroxy-3-methylbutanoate + NADP+ ⇌ (S)-2-Acetolactate + H+ + NADPH in the cytosol. ketol-acid reductoisomerase (2,3-dihydroxy-3-methylbutanoate) (EC 1.1.1.86), encoded by ERR2221255.contigs.RAST.CDS.2386.
- (S)-2-Acetolactate + Thiamine diphosphate ⇌ Hydroxy ethyl Thiamin diphosphate + Pyruvate in the cytosol. 2-Acetolactate pyruvate-lyase (carboxylating) (EC 2.2.1.6), encoded by (ERR2221255.contigs.RAST.CDS.2969 or ERR2221255.contigs.RAST.CDS.2426) and (ERR2221255.contigs.RAST.CDS.2970 or ERR2221255.contigs.RAST.CDS.2387).
- 2-Oxobutanoate + Hydroxy ethyl Thiamin diphosphate ⇌ (S)-2-Aceto-2-hydroxybutanoate + Thiamine diphosphate in the cytosol. (S)-2-Aceto-2-hydroxybutanoate pyruvate-lyase (carboxylating) (EC 2.2.1.6), encoded by (ERR2221255.contigs.RAST.CDS.2426 or ERR2221255.contigs.RAST.CDS.2969) and (ERR2221255.contigs.RAST.CDS.2387 or ERR2221255.contigs.RAST.CDS.2970).
- H+ + Pyruvate + Thiamine diphosphate → CO2 + Hydroxy ethyl Thiamin diphosphate in the cytosol. pyruvatethiamin diphosphate acetaldehydetransferase (EC 2.2.1.6), encoded by (ERR2221255.contigs.RAST.CDS.2969 or ERR2221255.contigs.RAST.CDS.2426) and (ERR2221255.contigs.RAST.CDS.2970 or ERR2221255.contigs.RAST.CDS.2387).
- (S)-2-Acetolactate ⇌ 2-Oxo-3-hydroxyisovalerate in the cytosol. (S)-2-Acetolactate isomerase (EC 5.4.99.3, 1.1.1.86), encoded by ERR2221255.contigs.RAST.CDS.2386.
- (R)-2,3-Dihydroxy-3-methylbutanoate + NADP+ ⇌ 2-Oxo-3-hydroxyisovalerate + H+ + NADPH in the cytosol. ketol-acid reductoisomerase (2,3-dihydroxy-3-methylbutanoate) (EC 1.1.1.86), encoded by ERR2221255.contigs.RAST.CDS.2386.

Genes: ERR2221255.contigs.RAST.CDS.2386, ERR2221255.contigs.RAST.CDS.3152, ERR2221255.contigs.RAST.CDS.1695, ERR2221255.contigs.RAST.CDS.2426, ERR2221255.contigs.RAST.CDS.2969, ERR2221255.contigs.RAST.CDS.2387, ERR2221255.contigs.RAST.CDS.2970, ERR2221255.contigs.RAST.CDS.2427, ERR2221255.contigs.RAST.CDS.2393, ERR2221255.contigs.RAST.CDS.2971, ERR2221255.contigs.RAST.CDS.2428, ERR2221255.contigs.RAST.CDS.963, ERR2221255.contigs.RAST.CDS.964